# RNA processing > organelle machinery > pre-mRNA splicing > plastidial RNA splicing > group-II intron splicing > splicing factor (THA8)

Organism: Brassica oleracea
Source: MapMan bin assignment (PLAZA 5.0)

Genes assigned to this bin (1):
- BolC3t19384H

Identifier: 16.11.4.1.1.7
Parent bin: RNA processing > organelle machinery > pre-mRNA splicing > plastidial RNA splicing > group-II intron splicing
